S-adenosyl-L-methionine salvage II

Organism: Zea mays
Source: CornCyc table of 20230103 (computationally predicted pathway/genome database)

Identifier: PWY-5041
Synonyms: activated methyl cycle; SAM cycle
Pathway class: S-adenosyl-L-methionine Biosynthesis
Evidence in the reference record: computational

Summary (from the reference record of this pathway):
About 20% of methionine is used as a building block of proteins, and the rest of the methionine pool is converted to S-adenosyl-L-methionine (SAM) which is a methyl donor used for many cellular transmethylation reactions. Utilization of the methyl group of SAM is coupled by recycling of the homocysteinyl moiety and regeneration of methionine via the S-adenosyl-L-methionine salvage II (SAM cycle), also known as the activated methyl cycle. Within the SAM cycle, upon donating the methyl group, SAM is converted to S-adenosyl-L-homocysteine (SAH). SAH is then hydrolyzed to homocysteine by SAH hydrolase. The SAH hydrolase reaction is reversible and the equilibrium favors the synthesis of SAH not the hydrolysis of SAH. Thus removal of the hydrolysis products, homocysteine and adenosine, is critical to continual the SAM cycle, which is achieved by metabolizing homocysteine to methione via methione synthase. SAM is then regenerated from methionine to finish the cycle. The pathway is believed to occur universally in many organisms and is located in the cytosol[PMID 15024005]. The SAM cycle was shown to operate in young tea leaves where caffeine biosynthesis also occurs. The methyl group donated by SAM and the adenosine released from SAH were both incorporated to caffeine [PMID 11418110]. The methyl group is used in the three N-methylation steps of caffeine biosynthesis, whereas adenosine is one of the sources of the purine ring of caffeine.

Steps:
1. ATP + L-methionine + H2O => S-adenosyl-L-methionine + phosphate + diphosphate (EC 2.5.1.6; S-ADENMETSYN-RXN)
   enzyme: methionine adenosyltransferase, encoded by Zm00001eb130870, Zm00001eb332180, Zm00001eb340450, Zm00001eb354640, Zm00001eb417370
   follows step 4
2. S-adenosyl-L-methionine + a demethylated methyl acceptor => S-adenosyl-L-homocysteine + a methylated methyl acceptor + H+ (EC 2.1.1; RXN-7605)
   no enzyme is linked to this step in the database
3. S-adenosyl-L-homocysteine + H2O => L-homocysteine + adenosine (EC 3.3.1.1; ADENOSYLHOMOCYSTEINASE-RXN)
   enzyme: adenosylhomocysteinase, encoded by Zm00001eb090450, Zm00001eb170040
4. 5-methyltetrahydropteroyl tri-L-glutamate + L-homocysteine => tetrahydropteroyl tri-L-glutamate + L-methionine (EC 2.1.1.14; HOMOCYSMET-RXN)
   enzyme: cobalamin-independent homocysteine transmethylase, encoded by Zm00001eb032290, Zm00001eb052750, Zm00001eb218320
   enzyme: 5-methyltetrahydropteroyltriglutamate--homocysteine S-methyltransferase, encoded by Zm00001eb221530

Genes (11): Zm00001eb130870, Zm00001eb332180, Zm00001eb340450, Zm00001eb354640, Zm00001eb417370, Zm00001eb090450, Zm00001eb170040, Zm00001eb032290, Zm00001eb052750, Zm00001eb218320, Zm00001eb221530
